L-histidine degradation into L-glutamate in Rubrimonas cliftonensis

Class: Amino-acid degradation. Proteins placed by automatic annotation (unreviewed entries).

Sub-pathway: N-formimidoyl-L-glutamate from L-histidine
Step 1 of 3: histidine ammonia-lyase (EC 4.3.1.3). Genes: hutH (SAMN05444370_10712, A0A1H4CCZ4)
  L-histidine = trans-urocanate + NH4(+) [RHEA:21232]
Step 2 of 3: urocanate hydratase (EC 4.2.1.49). Genes: hutU (SAMN05444370_102382, A0A1H3XF30)
  4-imidazolone-5-propanoate = trans-urocanate + H2O [RHEA:13101]
Step 3 of 3: imidazolonepropionase (EC 3.5.2.7). Genes: hutI (SAMN05444370_10711, A0A1H4CD04)
  4-imidazolone-5-propanoate + H2O = N-formimidoyl-L-glutamate [RHEA:23660]
